Organism: Solanum tuberosum
Source: MapMan bin assignment (PLAZA 5.0)

TREX/THO trafficking complex (20):
- LOC102596077 (SMR domain-containing protein At5g58720)
- LOC102595304 (zinc finger CCCH domain-containing protein 32-like)
- PGSC0003DMG402015684
- LOC102590225 (zinc finger CCCH domain-containing protein 17)
- LOC102602117 (THO complex subunit 7A-like)
- PGSC0003DMG401019209
- LOC102601365 (protein MODIFIER OF SNC1 11-like)
- LOC102592509 (THO complex subunit 7A-like)
- PGSC0003DMG400005793
- LOC102603961 (THO complex subunit 4A-like)
- LOC102594687 (THO complex subunit 5A)
- LOC102602388 (pheophytinase, chloroplastic)
- LOC102593463 (THO complex subunit 4D)
- LOC102603511 (zinc finger CCCH domain-containing protein 17-like)
- LOC102589835 (DEAD-box ATP-dependent RNA helicase 56)
- LOC102597071 (THO complex subunit 3)
- LOC102587835 (DEAD-box ATP-dependent RNA helicase 56)
- PGSC0003DMG400017597
- LOC102578212 (putative nuclear RNA export factor SDE5)
- PGSC0003DMG400035146

TREX-2 trafficking complex (6):
PGSC0003DMG400022053, LOC102591989, LOC102594205, LOC102606371, LOC102594274, PGSC0003DMG400027096

Remodeling (2):
- PGSC0003DMG400016968
- LOC102600806 (DEAD-box ATP-dependent RNA helicase 38)

MapMan bin: RNA processing > messenger ribonucleoparticle (mRNP) export
Identifier: 16.10
Parent bin: RNA processing
Child terms with annotated genes: RNA processing > messenger ribonucleoparticle (mRNP) export > TREX/THO mRNP trafficking complex (20); RNA processing > messenger ribonucleoparticle (mRNP) export > TREX-2 mRNP trafficking complex (6); RNA processing > messenger ribonucleoparticle (mRNP) export > mRNP remodeling (2)
